Organism: Avibacterium volantium. Proteins placed by automatic annotation (unreviewed entries).

Member: nitrite reductase (cytochrome; ammonia-forming) (EC 1.7.2.2). Genes: nrfA (NCTC3438_00862, A0A3S4GYV8)
  6 Fe(III)-[cytochrome c] + NH4(+) + 2 H2O = 6 Fe(II)-[cytochrome c] + nitrite + 8 H(+) [RHEA:13089]

Pathway: nitrate reduction (assimilation) (nitrogen metabolism) in Avibacterium volantium.
